# Photosynthesis > photophosphorylation > chlororespiration > NADH dehydrogenase-like (NDH) complex > subcomplex B > component PnsB4/NDF6

Organism: Oryza alta
Source: MapMan bin assignment (PLAZA 5.0)

Genes assigned to this bin (2):
- GWHGAZTO020749
- GWHGAZTO072372

Identifier: 1.1.8.1.3.4
Parent bin: Photosynthesis > photophosphorylation > chlororespiration > NADH dehydrogenase-like (NDH) complex > subcomplex B
